Organism: Trochodendron aralioides
Source: MapMan bin assignment (PLAZA 5.0)

Biosynthesis (8):
TAR374G0449, TAR376G0544, TAR381G0747, TAR628G1684, TAR629G1660, TAR629G2403, TAR633G2554, TAR636G2292

Modification and degradation (50):
TAR216G0003, TAR362G0300, TAR362G0836, TAR362G1119, TAR365G0092, TAR365G0758, TAR365G0797, TAR365G1000, TAR365G1205, TAR369G0409, TAR371G0191, TAR374G0341, TAR374G0940, TAR374G1124, TAR374G1606, TAR375G0240, TAR375G0532, TAR375G0656, TAR375G0951, TAR381G0689, TAR383G0032, TAR383G0252, TAR383G0323, TAR622G0048, TAR622G0595,
TAR623G0019, TAR624G0066, TAR624G0202, TAR624G0531, TAR624G0923, TAR624G1093, TAR624G1218, TAR624G1370, TAR625G1451, TAR626G0205, TAR626G1735, TAR626G1978, TAR627G0237, TAR627G0394, TAR627G0523, TAR628G0865, TAR629G0394, TAR629G1709, TAR633G0374, TAR636G1175, TAR636G1667, TAR636G1927, TAR636G2538, TAR636G2907, TAR636G3073

MapMan bin: Cell wall organisation > pectin > homogalacturonan
Identifier: 21.3.1
Parent bin: Cell wall organisation > pectin
Child terms with annotated genes: Cell wall organisation > pectin > homogalacturonan > biosynthesis (8); Cell wall organisation > pectin > homogalacturonan > modification and degradation (50)
